L-kynurenine degradation in Oppiella nova

Class: Amino-acid degradation. Proteins placed by automatic annotation (unreviewed entries).

Other members. Genes: ONB1V03_LOCUS5287 (A0A7R9LSE0), ONB1V03_LOCUS5286 (A0A7R9QIM7)
